Biotin metabolism in Metakosakonia massiliensis JC163
Subsystem of AGORA2 Metakosakonia massiliensis JC163, a genome-scale metabolic model of Metakosakonia massiliensis JC163, version 2.01. It holds 7 reactions and 9 genes.
Reactions are grouped by the subsystem they have in other AGORA2 strains.

reaction | equation | compartment | EC | gene rule | PMID
8-amino-7-oxononanoate synthase | L-alanine + proton + Pimeloyl-CoA <-> 8-Amino-7-oxononanoate + Carbon dioxide + Coenzyme A | cytoplasm | 2.3.1.47 | Metakosakonia_massiliensis_JC163.RAST.CDS.1943 | -
adenosylmethionine-8-amino-7-oxononanoate transaminase | 8-Amino-7-oxononanoate + S-Adenosyl-L-methionine <-> S-Adenosyl-4-methylthio-2-oxobutanoate + 7,8-Diaminononanoate | cytoplasm | 2.6.1.62 | Metakosakonia_massiliensis_JC163.RAST.CDS.1945 | -
dethiobiotin synthase | ATP + Carbon dioxide + 7,8-Diaminononanoate -> ADP + Dethiobiotin + 3 proton + hydrogenphosphate | cytoplasm | 6.3.3.3 | Metakosakonia_massiliensis_JC163.RAST.CDS.1291 or Metakosakonia_massiliensis_JC163.RAST.CDS.1941 | -
Biotin synthase | S-Adenosyl-L-methionine + Dethiobiotin + Sulfur -> Biotin + 5-Deoxyadenosine + proton + L-methionine | cytoplasm | 2.8.1.6 | Metakosakonia_massiliensis_JC163.RAST.CDS.1944 | -
Biotin sulfoxide reductase | d-biotin d-sulfoxide + proton + Nicotinamide adenine dinucleotide - reduced -> Biotin + Water + Nicotinamide adenine dinucleotide | cytoplasm | 1.-.-.- | Metakosakonia_massiliensis_JC163.RAST.CDS.3871 | -
Biotin sulfoxide reductase | d-biotin d-sulfoxide + proton + Nicotinamide adenine dinucleotide phosphate - reduced -> Biotin + Water + Nicotinamide adenine dinucleotide phosphate | cytoplasm | 1.-.-.- | Metakosakonia_massiliensis_JC163.RAST.CDS.3871 | -
biotin-carboxyl-carrier-protein:carbon-dioxide ligase (ADP-forming) | Holocarboxylase (biotin covalent bound to Lys residue of apoC) + ATP + Bicarbonate -> ADP + Carboxybiotin-carboxyl-carrier protein + proton + hydrogenphosphate | cytoplasm | - | Metakosakonia_massiliensis_JC163.RAST.CDS.2182 and Metakosakonia_massiliensis_JC163.RAST.CDS.2183 and unknown gene and Metakosakonia_massiliensis_JC163.RAST.CDS.4914 | -

Genes: Metakosakonia_massiliensis_JC163.RAST.CDS.1945, Metakosakonia_massiliensis_JC163.RAST.CDS.1943, Metakosakonia_massiliensis_JC163.RAST.CDS.3871, Metakosakonia_massiliensis_JC163.RAST.CDS.2182, Metakosakonia_massiliensis_JC163.RAST.CDS.2183, Metakosakonia_massiliensis_JC163.RAST.CDS.4914, Metakosakonia_massiliensis_JC163.RAST.CDS.1944, Metakosakonia_massiliensis_JC163.RAST.CDS.1291, Metakosakonia_massiliensis_JC163.RAST.CDS.1941